One subsystem of EMBL GEMs Oceanimonas smirnovii ATCC BAA 899, a genome-scale metabolic model of Oceanimonas smirnovii ATCC BAA 899: 25 reactions and 11 genes.
The model file names no subsystems; reactions are grouped by the subsystem or pathway that their identifiers have in BiGG, VMH, KEGG or MetaCyc, so a group may be only a fragment of its pathway.

1. Arsenate transporter (extracellular to periplasm)
   Arsenate [extracellular space] <-> Arsenate [periplasm]
   Genes: WP_019933819.1 or WP_019935621.1

2. Chloramphenicol transport via TolC system
   Chloramphenicol [periplasm] + H+ [periplasm] -> H+ [cytosol] + Chloramphenicol [extracellular space]
   Genes: (WP_019933089.1 and WP_019933343.1 and WP_019933502.1) or (WP_019933089.1 and WP_019933343.1 and WP_019934711.1) or (WP_019933089.1 and WP_019933502.1 and WP_019934902.1) or (WP_019933343.1 and WP_019933502.1 and WP_019933625.1)

3. Fatty acid (dodecanoate) transport via facilitated irreversible diffusion (extracellular to periplasm)
   Dodecanoate (n-C12:0) [extracellular space] -> Dodecanoate (n-C12:0) [periplasm]
   Genes: WP_019934822.1

4. Doxorubicin transport via TolC system
   Doxorubicin [periplasm] + H+ [periplasm] -> H+ [cytosol] + Doxorubicin [extracellular space]
   Genes: (WP_019933089.1 and WP_019933343.1 and WP_019933502.1) or (WP_019933089.1 and WP_019933343.1 and WP_019934711.1) or (WP_019933089.1 and WP_019933502.1 and WP_019934902.1) or (WP_019933343.1 and WP_019933502.1 and WP_019933625.1)

5. Ferrichrome transport via ton system (extracellular)
   Ferrichrome [extracellular space] + H+ [periplasm] -> H+ [cytosol] + Ferrichrome [periplasm]

6. Ferrioxamine E fe transport via diffusion extracellular to periplasm
   Ferrioxamine-E-fe [extracellular space] <-> Ferrioxamine-E-fe [periplasm]

7. Fusidic acid transport via TolC system
   Fusidic acid [periplasm] + H+ [periplasm] -> H+ [cytosol] + Fusidic acid [extracellular space]
   Genes: (WP_019933089.1 and WP_019933343.1 and WP_019933502.1) or (WP_019933089.1 and WP_019933343.1 and WP_019934711.1) or (WP_019933089.1 and WP_019933502.1 and WP_019934902.1) or (WP_019933343.1 and WP_019933502.1 and WP_019933625.1)

8. Guanine transport via diffusion (extracellular to periplasm)
   Guanine [extracellular space] <-> Guanine [periplasm]
   Genes: WP_019933819.1 or WP_019935621.1

9. Hexadecanoate transport via facilitated irreversible diffusion (extracellular to periplasm)
   Hexadecanoate (n-C16:0) [extracellular space] -> Hexadecanoate (n-C16:0) [periplasm]
   Genes: WP_019934822.1

10. Hexadecenoate transport via facilitated irreversible diffusion (extracellular to periplasm)
   Hexadecenoate (n-C16:1) [extracellular space] -> Hexadecenoate (n-C16:1) [periplasm]
   Genes: WP_019934822.1

11. 4-hydroxyphenylacetate transport via diffusion (extracellular to periplasm)
   4-Hydroxyphenylacetate [extracellular space] <-> 4-Hydroxyphenylacetate [periplasm]
   Genes: WP_019933972.1 or WP_019935653.1

12. Isobutyrate transport via diffusion (extracellular to periplasm)
   Isobutyrate [extracellular space] <-> Isobutyrate [periplasm]
   Genes: WP_019933819.1 or WP_019935621.1

13. KDO(2)-lipid IV A transport via vector (periplasm to extracellular)
   KDO(2)-lipid IV(A) [periplasm] -> KDO(2)-lipid IV(A) [extracellular space]

14. Minocycline transport via TolC system
   H+ [periplasm] + Minocycline [periplasm] -> H+ [cytosol] + Minocycline [extracellular space]
   Genes: (WP_019933089.1 and WP_019933343.1 and WP_019933502.1) or (WP_019933089.1 and WP_019933343.1 and WP_019934711.1) or (WP_019933089.1 and WP_019933502.1 and WP_019934902.1) or (WP_019933343.1 and WP_019933502.1 and WP_019933625.1)

15. Octadecanoate transport via facilitated irreversible diffusion (extracellular to periplasm)
   Octadecanoate (n-C18:0) [extracellular space] -> Octadecanoate (n-C18:0) [periplasm]
   Genes: WP_019934822.1

16. Octadecenoate (n-C18:1) transport via facilitated irreversible diffusion (extracellular to periplasm)
   Octadecenoate (n-C18:1) [extracellular space] -> Octadecenoate (n-C18:1) [periplasm]
   Genes: WP_019934822.1

17. Oxalate:Formate antiporter (extracellular to periplasm)
   Oxalate [extracellular space] <-> Oxalate [periplasm]
   Genes: WP_019933819.1 or WP_019935621.1

18. Toluene  outer membrane porin transport
   Toluene [extracellular space] <-> Toluene [periplasm]
   Genes: WP_019933819.1 or WP_019935621.1

19. Tetradecanoate transport via facilitated irreversible diffusion (extracellular to periplasm)
   Tetradecanoate (n-C14:0) [extracellular space] -> Tetradecanoate (n-C14:0) [periplasm]
   Genes: WP_019934822.1

20. Tetradecenoate transport via facilitated irreversible diffusion (extracellular to periplasm)
   Tetradecenoate (n-C14:1) [extracellular space] -> Tetradecenoate (n-C14:1) [periplasm]
   Genes: WP_019934822.1

21. Tetracycline transport via TolC system
   H+ [periplasm] + Tetracycline [periplasm] -> H+ [cytosol] + Tetracycline [extracellular space]
   Genes: (WP_019933089.1 and WP_019933343.1 and WP_019933502.1) or (WP_019933089.1 and WP_019933343.1 and WP_019934711.1) or (WP_019933089.1 and WP_019933502.1 and WP_019934902.1) or (WP_019933343.1 and WP_019933502.1 and WP_019933625.1)

22. Novobiocin transport via diffusion (extracellular to periplasm)
   Novobiocin [extracellular space] <-> Novobiocin [periplasm]
   Genes: none (spontaneous)

23. Novobiocin transport via TolC system
   H+ [periplasm] + Novobiocin [periplasm] -> H+ [cytosol] + Novobiocin [extracellular space]
   Genes: (WP_019933089.1 and WP_019933343.1 and WP_019933502.1) or (WP_019933089.1 and WP_019933343.1 and WP_019934711.1) or (WP_019933089.1 and WP_019933502.1 and WP_019934902.1) or (WP_019933343.1 and WP_019933502.1 and WP_019933625.1)

24. Rifampin transport via diffusion (extracellular to periplasm)
   Rifampin [extracellular space] <-> Rifampin [periplasm]
   Genes: none (spontaneous)

25. Rifampin transport via TolC system
   H+ [periplasm] + Rifampin [periplasm] -> H+ [cytosol] + Rifampin [extracellular space]
   Genes: (WP_019933089.1 and WP_019933343.1 and WP_019933502.1) or (WP_019933089.1 and WP_019933343.1 and WP_019934711.1) or (WP_019933089.1 and WP_019933502.1 and WP_019934902.1) or (WP_019933343.1 and WP_019933502.1 and WP_019933625.1)

Genes: WP_019933819.1, WP_019935621.1, WP_019933089.1, WP_019933343.1, WP_019933502.1, WP_019934711.1, WP_019934902.1, WP_019933625.1, WP_019934822.1, WP_019933972.1, WP_019935653.1

Subsystem: Transport, Outer Membrane